# DNA replication - Suicoccus acidiformans
KEGG pathway abae03030
Organism: Suicoccus acidiformans (Prokaryotes > Bacteria > Bacilli > Suicoccus)
Derived from the reference map by orthology, which does not show that the pathway is active here.
Class: Genetic Information Processing > Replication and repair

A complex network of interacting proteins and enzymes is required for DNA replication. Generally, DNA replication follows a multistep enzymatic pathway. At the DNA replication fork, a DNA helicase (DnaB or MCM complex) precedes the DNA synthetic machinery and unwinds the duplex parental DNA in cooperation with the SSB or RPA. On the leading strand, replication occurs continuously in a 5 to 3 direction, whereas on the lagging strand, DNA replication occurs discontinuously by synthesis and joining of short Okazaki fragments. In prokaryotes, the leading strand replication apparatus consists of a DNA polymerase (pol III core), a sliding clamp (beta), and a clamp loader (gamma delta complex). The DNA primase (DnaG) is needed to form RNA primers. Normally, during replication of the lagging-strand DNA template, an RNA primer is removed either by an RNase H or by the 5 to 3 exonuclease activity of DNA pol I, and the DNA ligase joins the Okazaki fragments. In eukaryotes, three DNA polymerases (alpha, delta, and epsilon) have been identified. DNA primase forms a permanent complex with DNA polymerase alpha. PCNA and RFC function as a clamp and a clamp loader. FEN 1 and RNase H1 remove the RNA from the Okazaki fragments and DNA ligase I joins the DNA.

Genes
CL176_10135: DNA polymerase III subunit epsilon [K02342; EC 2.7.7.7]
CL176_07530: DNA polymerase III subunit alpha [K02337; EC 2.7.7.7]
polC (CL176_05345): PolC-type DNA polymerase III [K03763; EC 2.7.7.7]
CL176_00230: DNA polymerase III subunit gamma/tau [K02343; EC 2.7.7.7]
CL176_00255: hypothetical protein [K02341; EC 2.7.7.7]
CL176_06295: DNA polymerase III subunit delta [K02340; EC 2.7.7.7]
CL176_00015: DNA polymerase III subunit beta [K02338; EC 2.7.7.7]
CL176_12020: replicative DNA helicase [K02314; EC 5.6.2.3]
dnaG (CL176_07370): DNA primase [K02316; EC 2.7.7.101]
CL176_02160: single-stranded DNA-binding protein [K03111]
CL176_11410: single-stranded DNA-binding protein [K03111]
CL176_12040: single-stranded DNA-binding protein [K03111]
CL176_07985: hypothetical protein [K03469; EC 3.1.26.4]
CL176_05970: ribonuclease HII [K03470; EC 3.1.26.4]
rnhC (CL176_04630): ribonuclease HIII [K03471; EC 3.1.26.4]
CL176_03215: DNA polymerase I [K02335; EC 2.7.7.7]
ligA (CL176_01525): DNA ligase (NAD(+)) LigA [K01972; EC 6.5.1.2]
